# RNA biosynthesis > transcriptional regulation > transcriptional co-activator (P15)

Organism: Pisum sativum
Source: MapMan bin assignment (PLAZA 5.0)

Genes assigned to this bin (5):
- Psat0s1094g0080
- Psat3g002280
- Psat3g002320
- Psat5g060280
- Psat7g024960

Identifier: 15.5.53
Parent bin: RNA biosynthesis > transcriptional regulation
